Acetyl-CoA biosynthesis in Conyzicola lurida

Class: Metabolic intermediate biosynthesis. Proteins placed by automatic annotation (unreviewed entries).

Sub-pathway: acetyl-CoA from acetate
Step 1 of 2: acetate kinase (EC 2.7.2.1). Genes: ackA (HD599_002781, A0A841AQ91)
  acetate + ATP = acetyl phosphate + ADP [RHEA:11352]
Step 2 of 2: phosphate acetyltransferase (EC 2.3.1.8). Genes: HD599_002782 (A0A841ASS9)
  acetyl-CoA + phosphate = acetyl phosphate + CoA [RHEA:19521]
